# Protein biosynthesis > translation elongation > eEF5 poly-P/G elongation factor activity > poly-P/G elongation factor (eEF5/eIF5A)

Organism: Solanum tuberosum
Source: MapMan bin assignment (PLAZA 5.0)

Genes assigned to this bin (5):
- EIF5A3
- LOC102586869 (eukaryotic translation initiation factor 5A-4-like)
- LOC102587998 (eukaryotic translation initiation factor 5A-4-like)
- LOC102594671 (eukaryotic translation initiation factor 5A-1/2-like)
- LOC102605379 (eukaryotic translation initiation factor 5A-5-like)

Identifier: 17.5.3.1
Parent bin: Protein biosynthesis > translation elongation > eEF5 poly-P/G elongation factor activity
